Tricarboxylic acid cycle in Microcella alkalica

Class: Carbohydrate metabolism. Proteins placed by automatic annotation (unreviewed entries).

Sub-pathway: succinyl-CoA from 2-oxoglutarate (dehydrogenase route)
Step 1 of 1: dihydrolipoyllysine-residue succinyltransferase (EC 2.3.1.61); oxoglutarate dehydrogenase (succinyl-transferring) (EC 1.2.4.2). Genes: FHX53_001045 (A0A839E6P4)
  N(6)-[(R)-dihydrolipoyl]-L-lysyl-[protein] + succinyl-CoA = N(6)-[(R)-S(8)-succinyldihydrolipoyl]-L-lysyl-[protein] + CoA [RHEA:15213]
  N(6)-[(R)-lipoyl]-L-lysyl-[protein] + 2-oxoglutarate + H(+) = N(6)-[(R)-S(8)-succinyldihydrolipoyl]-L-lysyl-[protein] + CO2 [RHEA:12188]

Sub-pathway: succinate from succinyl-CoA (ligase route)
Step 1 of 1: succinate--CoA ligase (ADP-forming) (EC 6.2.1.5); succinate--CoA ligase (GDP-forming) (EC 6.2.1.4). Genes: sucC (FHX53_002664, A0A839EC41), sucD (FHX53_002663, A0A839ECW4)
  succinate + ATP + CoA = succinyl-CoA + ADP + phosphate [RHEA:17661]
  GTP + succinate + CoA = succinyl-CoA + GDP + phosphate [RHEA:22120]

Sub-pathway: fumarate from succinate (eukaryal route)
Step 1 of 1: succinate dehydrogenase (EC 1.3.5.1). Genes: FHX53_001899 (A0A839E951)
  a quinone + succinate = fumarate + a quinol [RHEA:40523]

Sub-pathway: (S)-malate from fumarate
Step 1 of 1: fumarate hydratase (EC 4.2.1.2). Genes: fumC (FHX53_001464, A0A839EBQ1)
  (S)-malate = fumarate + H2O [RHEA:12460]

Sub-pathway: oxaloacetate from (S)-malate (quinone route)
Step 1 of 1: malate dehydrogenase (quinone) (EC 1.1.5.4). Genes: mqo (FHX53_001770, A0A839E6S9)
  (S)-malate + a quinone = a quinol + oxaloacetate [RHEA:46012]

Sub-pathway: isocitrate from oxaloacetate
Step 1 of 2: citrate synthase (unknown stereospecificity) (EC 2.3.3.16); citrate (Si)-synthase (EC 2.3.3.1). Genes: FHX53_001552 (A0A839E864), FHX53_000072 (A0A839E9S1)
  oxaloacetate + acetyl-CoA + H2O = citrate + CoA + H(+) [RHEA:16845]
Step 2 of 2: aconitate hydratase (EC 4.2.1.3). Genes: FHX53_000575 (A0A839E3R5)
  citrate = D-threo-isocitrate [RHEA:10336]
